alpha-Linolenic acid metabolism - Cedecea lapagei
KEGG pathway clap00592
Organism: Cedecea lapagei (Prokaryotes > Bacteria > Enterobacteria > Cedecea)
Genes are placed on KEGG's reference pathway by orthology. The organism may not use every step.
Class: Metabolism > Lipid metabolism

Reactions
  3-Oxo-OPC8-CoA => OPC6-CoA. OPC6-CoA + Acetyl-CoA <=> CoA + 3-Oxo-OPC8-CoA (R07891, EC 2.3.1.16). Catalysed by acetyl-CoA acyltransferase: fadI (NCTC11466_01252), fadA (NCTC11466_04384).
  3-Oxo-OPC6-CoA => OPC4-CoA. OPC4-CoA + Acetyl-CoA <=> CoA + 3-Oxo-OPC6-CoA (R07895, EC 2.3.1.16). Catalysed by acetyl-CoA acyltransferase: fadI, fadA.
  3-Oxo-OPC4-CoA => (+)-7-Isojasmonic acid CoA. (+)-7-Isojasmonic acid CoA + Acetyl-CoA <=> CoA + 3-Oxo-OPC4-CoA (R07899, EC 2.3.1.16). Catalysed by acetyl-CoA acyltransferase: fadI, fadA.
  Phosphatidylcholine => (9Z,12Z,15Z)-Octadecatrienoic acid. Phosphatidylcholine + H2O <=> 1-Acyl-sn-glycero-3-phosphocholine + (9Z,12Z,15Z)-Octadecatrienoic acid (R07859, EC 3.1.1.4). Catalysed by phospholipase A1/A2: pldA (NCTC11466_04409).
  Phosphatidylcholine => (9Z,12Z,15Z)-Octadecatrienoic acid. Phosphatidylcholine + H2O <=> 2-Acyl-sn-glycero-3-phosphocholine + (9Z,12Z,15Z)-Octadecatrienoic acid (R07860, EC 3.1.1.32). Catalysed by phospholipase A1/A2: pldA.
